Organism: Actinomadura litoris. Proteins placed by automatic annotation (unreviewed entries).

Sub-pathway: (S)-malate from fumarate
Step 1 of 1: fumarate hydratase (EC 4.2.1.2). Genes: fumC (GNZ18_25405, A0A7K1L654)
  (S)-malate = fumarate + H2O [RHEA:12460]

Sub-pathway: isocitrate from oxaloacetate
Step 1 of 2: citrate synthase (unknown stereospecificity) (EC 2.3.3.16); citrate (Si)-synthase (EC 2.3.3.1). Genes: GNZ18_39380 (A0A7K1LE72)
  oxaloacetate + acetyl-CoA + H2O = citrate + CoA + H(+) [RHEA:16845]
Step 2 of 2: aconitate hydratase (EC 4.2.1.3). Genes: acnA (GNZ18_06545, A0A7K1KWC8)
  citrate = D-threo-isocitrate [RHEA:10336]

Sub-pathway: succinyl-CoA from 2-oxoglutarate (dehydrogenase route)
Step 1 of 1: dihydrolipoyllysine-residue succinyltransferase (EC 2.3.1.61); oxoglutarate dehydrogenase (succinyl-transferring) (EC 1.2.4.2). Genes: GNZ18_37925 (A0A7K1LDJ2)
  N(6)-[(R)-dihydrolipoyl]-L-lysyl-[protein] + succinyl-CoA = N(6)-[(R)-S(8)-succinyldihydrolipoyl]-L-lysyl-[protein] + CoA [RHEA:15213]
  N(6)-[(R)-lipoyl]-L-lysyl-[protein] + 2-oxoglutarate + H(+) = N(6)-[(R)-S(8)-succinyldihydrolipoyl]-L-lysyl-[protein] + CO2 [RHEA:12188]

Sub-pathway: succinate from succinyl-CoA (ligase route)
Step 1 of 1: succinate--CoA ligase (ADP-forming) (EC 6.2.1.5); succinate--CoA ligase (GDP-forming) (EC 6.2.1.4). Genes: sucC (GNZ18_28390, A0A7K1L7S9), sucD (GNZ18_28385, A0A7K1L7U4)
  succinate + ATP + CoA = succinyl-CoA + ADP + phosphate [RHEA:17661]
  GTP + succinate + CoA = succinyl-CoA + GDP + phosphate [RHEA:22120]

Not placed at a step:
Other members. Genes: GNZ18_07065 (A0A7K1KVZ3), GNZ18_29495 (A0A7K1L907)

Pathway: tricarboxylic acid cycle (carbohydrate metabolism) in Actinomadura litoris.
